Organism: Sphingomonas sanxanigenens DSM 19645 = NX02. Proteins placed by automatic annotation (unreviewed entries).

Sub-pathway: CO(2) and NH(3) from urea (urease route)
Step 1 of 1: urease (EC 3.5.1.5). Genes: ureC (NX02_06970, W0A7P5), ureB (NX02_06975, W0A9G9), ureA (NX02_06980, W0A9X9)
  urea + 2 H2O + H(+) = hydrogencarbonate + 2 NH4(+) [RHEA:20557]

Pathway: urea degradation (nitrogen metabolism) in Sphingomonas sanxanigenens DSM 19645 = NX02.
